# Peroxisome - Chryseobacterium taklimakanense
KEGG pathway ctak04146
Organism: Chryseobacterium taklimakanense (Prokaryotes > Bacteria > Bacteroidota > Chryseobacterium)
Projected from a reference pathway through KEGG orthologs, so not all of it need apply to this organism.
Class: Cellular Processes > Transport and catabolism

Peroxisomes are essential organelles that play a key role in redox signalling and lipid homeostasis. They contribute to many crucial metabolic processes such as fatty acid oxidation, biosynthesis of ether lipids and free radical detoxification. The biogenesis of peroxisomes starts with the early peroxins PEX3, PEX16 and PEX19 and proceeds via several steps. The import of membrane proteins into peroxisomes needs PEX19 for recognition, targeting and insertion via docking at PEX3. Matrix proteins in the cytosol are recognized by peroxisomal targeting signals (PTS) and transported to the docking complex at the peroxisomal membrane. Peroxisomes' deficiencies lead to severe and often fatal inherited peroxisomal disorders (PD). PDs are usually classified in two groups. The first group is disorders of peroxisome biogenesis which include Zellweger syndrome, and the second group is single peroxisomal enzyme deficiencies.

Genes
* 4412677_00216: Long-chain-fatty-acid--CoA ligase FadD15 [K01897; EC 6.2.1.3]
* 4412677_00865: Long-chain-fatty-acid--CoA ligase FadD15 [K01897; EC 6.2.1.3]
* 4412677_00683: mevalonate kinase [K00869; EC 2.7.1.36]
* icd (4412677_00751): Isocitrate dehydrogenase [NADP] [K00031; EC 1.1.1.42]
* yngG (4412677_01522): Hydroxymethylglutaryl-CoA lyase yngG [K01640; EC 4.1.3.4]
* katE (4412677_00476): Catalase HPII [K03781; EC 1.11.1.6]
* yojM (4412677_01652): Superoxide dismutase-like protein yojM precursor [K04565; EC 1.15.1.1]
* sodA (4412677_01728): Superoxide dismutase [Mn/Fe] [K04564; EC 1.15.1.1]
